Carbohydrate-active enzymes of one genome, by CAZy family (locus or protein name [GenBank protein]).
Glycoside Hydrolases (GH) in 21 proteins; GlycosylTransferases (GT) in 24 proteins; Polysaccharide Lyases (PL) in 1 proteins; Carbohydrate Esterases (CE) in 1 proteins; Carbohydrate-Binding Modules (CBM) in 8 proteins

GH3 (1): QAO71_08995 (NagZ) [WGK63265.1]
GH13 (3): QAO71_11665 (TreS) [WGK60733.1]; QAO71_11670 [WGK60734.1]; QAO71_05430 (TreY) [WGK62679.1]
GH15 (1): QAO71_02665 [WGK62159.1]
GH23 (3): QAO71_07470 [WGK63052.1]; QAO71_03260 (MltF) [WGK62269.1]; QAO71_12045 [WGK60799.1]
GH23+CBM50+CBM50 (1): QAO71_07350 [WGK63029.1]
GH33 (1): QAO71_05385 [WGK62670.1]
GH73 (1): QAO71_05700 (FlgJ) [WGK62729.1]
GH77 (1): QAO71_05435 (MalQ) [WGK62680.1]
GH103 (2): QAO71_05380 [WGK62669.1]; QAO71_05345 (MltB) [WGK62663.1]
GH186 (1): QAO71_03685 [WGK62348.1]
GHnc (3): QAO71_17260 (fragment) [WGK63517.1]; QAO71_08800 (MltG) [WGK60209.1]; QAO71_05350 [WGK62664.1]
GT2 (1): QAO71_03695 (MdoH) [WGK62350.1]
GT4 (12): QAO71_06735 [WGK62916.1]; QAO71_04710 [WGK62544.1]; QAO71_04770 [WGK62556.1]; QAO71_04720 [WGK62546.1]; QAO71_09630 [WGK60360.1]; QAO71_04695 [WGK62542.1]; QAO71_06725 [WGK62914.1]; QAO71_13655 [WGK61094.1]; QAO71_04715 [WGK62545.1]; QAO71_04765 [WGK62555.1]; QAO71_04665 [WGK62536.1]; QAO71_06720 [WGK62913.1]
GT5 (1): QAO71_05445 (GlgA) [WGK62682.1]
GT9 (2): QAO71_04660 (WaaC) [WGK62535.1]; QAO71_04655 (WaaF) [WGK62534.1]
GT19 (1): QAO71_04075 (LpxB) [WGK62424.1]
GT28 (1): QAO71_13270 (MurG) [WGK61025.1]
GT30 (1): QAO71_04815 (WaaA) [WGK62565.1]
GT35 (1): QAO71_14340 (GlgP) [WGK61214.1]
GT51 (3): QAO71_02315 (MrcB) [WGK62098.1]; QAO71_14810 [WGK61301.1]; QAO71_00725 (MtgA) [WGK63331.1]
GTnc (1): QAO71_06695 [WGK62908.1]
PL12 (1): QAO71_09635 [WGK60361.1]
CE11 (1): QAO71_13240 (LpxC) [WGK61020.1]
CBM48+GH13 (3): QAO71_05440 (TreZ) [WGK62681.1]; QAO71_11660 (GlgB) [WGK60732.1]; QAO71_05420 (GlgX) [WGK62677.1]
CBM50 (4): QAO71_04980 [WGK63228.1]; QAO71_10960 [WGK63276.1]; QAO71_02955 [WGK62211.1]; QAO71_00160 [WGK61712.1]

Name of this entry: Halopseudomonas sp. SMJS2.